Target: Dtx4
Organism: Rattus norvegicus (translated from human by orthology)
Identifier: A0A0G2K048

Regulation collected from pathway and interaction resources:
- Signalling regulators without a cited paper, each activates Dtx4: A6K3C8, A6KTE6, Notch1, Notch3 [Wang]
- A0A0G2JSI8 regulates transcription of Dtx4 [HTRIdb; PMID 20610535]